Organism: Haloarcula vallismortis ATCC 29715. Proteins placed by automatic annotation (unreviewed entries).

Sub-pathway: L-leucine from 3-methyl-2-oxobutanoate
Step 2 of 4: 3-isopropylmalate dehydratase (EC 4.2.1.33). Genes: C437_04051 (M0JLS3), leuC (C437_04046, M0JM60)
  (2R,3S)-3-isopropylmalate = (2S)-2-isopropylmalate [RHEA:32287]
Step 4 of 4: branched-chain-amino-acid transaminase (EC 2.6.1.42). Genes: ilvE (C437_17727, M0IY03)
  L-valine + 2-oxoglutarate = 3-methyl-2-oxobutanoate + L-glutamate [RHEA:24813]
  L-isoleucine + 2-oxoglutarate = (S)-3-methyl-2-oxopentanoate + L-glutamate [RHEA:24801]
  L-leucine + 2-oxoglutarate = 4-methyl-2-oxopentanoate + L-glutamate [RHEA:18321]

Pathway: L-leucine biosynthesis (amino-acid biosynthesis) in Haloarcula vallismortis ATCC 29715.
